Inorganic Ion Transport and Metabolism in Nitrincola nitratireducens AK23
Subsystem of EMBL GEMs Nitrincola nitratireducens AK23, a genome-scale metabolic model of Nitrincola nitratireducens AK23. It holds 25 reactions and 14 genes.
The model file names no subsystems; reactions are grouped by the subsystem or pathway that their identifiers have in BiGG, VMH, KEGG or MetaCyc, so a group may be only a fragment of its pathway.

1. Arsenate reductase, EC 1.20.4.1
   Arsenate + 2 Reduced glutathione -> Arsenite + Oxidized glutathione + H2O  (cytosol)
   Genes: WP_036507150.1

2. Calcium / sodium antiporter (1:1)
   Calcium [cytosol] + Sodium [periplasm] <-> Sodium [cytosol] + Calcium [periplasm]
   Genes: WP_036506465.1

3. Chloride transport out via proton antiport (2:1) (periplasm)
   H+ [cytosol] + 2 Chloride [periplasm] -> 2 Chloride [cytosol] + H+ [periplasm]

4. Copper transport in via permease (no H+)
   Cu2+ [periplasm] -> Cu2+ [cytosol]

5. FMNH2-dependent monooxygenase (methanesulfonate), EC 1.14.14.5
   Reduced FMN + Methanesulfonate + O2 -> Formaldehyde + FMN + H+ + H2O + Sulfite  (cytosol)

6. Iron (II) transport via ABC system (periplasm)
   ATP [cytosol] + H2O [cytosol] + Fe2+ [periplasm] -> ADP [cytosol] + Fe2+ [cytosol] + H+ [cytosol] + Phosphate [cytosol]
   Genes: WP_036508470.1 or WP_036509272.1

7. Potassium transport out via proton antiport (periplasm)
   Potassium [cytosol] + H+ [periplasm] -> H+ [cytosol] + Potassium [periplasm]
   Genes: WP_036507899.1

8. Magnesium (+2) transport in via diffusion
   Magnesium [periplasm] -> Magnesium [cytosol]
   Genes: WP_036510420.1

9. Magnesium (Mg+2) ABC transporter (ubtake, periplasm), EC 3.6.3.2
   ATP [cytosol] + H2O [cytosol] + Magnesium [periplasm] -> ADP [cytosol] + H+ [cytosol] + Magnesium [cytosol] + Phosphate [cytosol]
   Genes: WP_036509814.1

10. Manganese (Mn+2) transport out via proton antiport (periplasm)
   Mn2+ [cytosol] + H+ [periplasm] -> H+ [cytosol] + Mn2+ [periplasm]
   Genes: WP_036509403.1 or WP_051514496.1

11. Molybdate transport via ABC system (periplasm), EC 3.6.3.29
   ATP [cytosol] + H2O [cytosol] + Molybdate [periplasm] -> ADP [cytosol] + H+ [cytosol] + Molybdate [cytosol] + Phosphate [cytosol]

12. Sodium transport out via proton antiport (cytoplasm to periplasm)
   Sodium [cytosol] + H+ [periplasm] -> H+ [cytosol] + Sodium [periplasm]
   Genes: WP_036507899.1

13. Ammonia reversible transport (periplasm)
   Ammonium [periplasm] <-> Ammonium [cytosol]
   Genes: none (spontaneous)

14. Phosphate transport via ABC system (uptake, periplasm), EC 3.6.3.27
   ATP [cytosol] + H2O [cytosol] + Phosphate [periplasm] -> ADP [cytosol] + H+ [cytosol] + 2 Phosphate [cytosol]
   Genes: WP_051514600.1 and WP_051514601.1 and WP_051514602.1 and WP_081763901.1

15. Salmochelin S4 Fe III transport via ABC system periplasm
   ATP [cytosol] + H2O [cytosol] + Salmochelin-S4-Fe-III [periplasm] -> ADP [cytosol] + H+ [cytosol] + Phosphate [cytosol] + Salmochelin-S4-Fe-III [cytosol]

16. Salmochelin S4 Fe III reduction Fe III unloading
   Reduced riboflavin + 2 Salmochelin-S4-Fe-III -> 2 Fe2+ + 2 H+ + Riboflavin + 2 Salmochelin-S4  (cytosol)

17. Salmochelin S4 transport secretion periplasm
   H+ [periplasm] + Salmochelin-S4 [periplasm] -> H+ [cytosol] + Salmochelin-S4 [extracellular space]

18. Sulfate transport in via proton symport (periplasm to cytoplasm)
   H+ [periplasm] + Sulfate [periplasm] -> H+ [cytosol] + Sulfate [cytosol]

19. Zinc (Zn+2) transport out via proton antiport (periplasm)
   Zinc [cytosol] + H+ [periplasm] -> H+ [cytosol] + Zinc [periplasm]
   Genes: WP_036509403.1 or WP_051514496.1

20. Cobalt (Co+2) transport out via proton antiport (periplasm)
   Co2+ [cytosol] + H+ [periplasm] -> H+ [cytosol] + Co2+ [periplasm]
   Genes: WP_036509403.1 or WP_051514496.1

21. Cobalt transport in via permease (no H+)
   Co2+ [periplasm] -> Co2+ [cytosol]
   Genes: WP_036510420.1

22. Nickle (Ni+2) transport out via proton antiport (periplasm)
   Nickel [cytosol] + H+ [periplasm] -> H+ [cytosol] + Nickel [periplasm]
   Genes: WP_036509403.1 or WP_051514496.1

23. Nickel (+2) transport in via permease (no H+)
   Nickel [periplasm] -> Nickel [cytosol]
   Genes: WP_036510420.1

24. Nitrite transport in via proton symport, reversible (periplasm)
   H+ [periplasm] + Nitrite [periplasm] <-> H+ [cytosol] + Nitrite [cytosol]

25. Nitrate transport in via nitrite antiport (periplasm)
   Nitrite [cytosol] + Nitrate [periplasm] -> Nitrate [cytosol] + Nitrite [periplasm]
   Genes: WP_036513847.1